Lipoprotein biosynthesis (N-acyl transfer) in Nocardiopsis composta

Class: Protein modification. Proteins placed by automatic annotation (unreviewed entries).

Member: apolipoprotein N-acyltransferase (EC 2.3.1.269). Genes: lnt (HDA36_006159, A0A7W8QUQ6)
  N-terminal S-1,2-diacyl-sn-glyceryl-L-cysteinyl-[lipoprotein] + a glycerophospholipid = N-acyl-S-1,2-diacyl-sn-glyceryl-L-cysteinyl-[lipoprotein] + a 2-acyl-sn-glycero-3-phospholipid + H(+) [RHEA:48228]
